Methylamine degradation in Aureimonas pseudogalii

Class: One-carbon metabolism. Proteins placed by automatic annotation (unreviewed entries).

Other members. Genes: GGR04_003531 (A0A7W6H6X0)
